One subsystem of AGORA2 Bacteroides fragilis ERR2221298, a genome-scale metabolic model of Bacteroides fragilis ERR2221298, version 2.01: 4 reactions and 8 genes.

- H+ + Oxaloacetate → CO2 + Pyruvate in the cytosol. Oxaloacetate Decarboxylase (EC 1.1.1.38, 1.1.1.40, 4.1.1.-, 4.1.1.3), encoded by ERR2221298.contigs.RAST.CDS.2813 or (ERR2221298.contigs.RAST.CDS.2812 or ERR2221298.contigs.RAST.CDS.1776) or (ERR2221298.contigs.RAST.CDS.2811 or ERR2221298.contigs.RAST.CDS.3705 or ERR2221298.contigs.RAST.CDS.2220). KEGG R00219; MetaNetX MNXR102097.
- ATP + D-glycerate → 3-Phospho-D-glycerate + ADP + H+ in the cytosol. ATP:(R)-Glycerate 3-Phosphotransferase Ec:2.7.1.31, encoded by ERR2221298.contigs.RAST.CDS.1392. MetaNetX MNXR2756.
- Isocitrate + NADP+ ⇌ oxalatosuccinate(3-) + H+ + NADPH in the cytosol. Isocitrate:NADP+ Oxidoreductase (Decarboxylating) Ec:1.1.1.42, encoded by ERR2221298.contigs.RAST.CDS.3294. KEGG R01899; MetaNetX MNXR105340.
- oxalatosuccinate(3-) + H+ → 2-Oxoglutarate + CO2 in the cytosol. Oxalosuccinate:NADP+ Oxidoreductase (Decarboxylating) Ec:1.1.1.42, encoded by ERR2221298.contigs.RAST.CDS.3294. KEGG R00268; MetaNetX MNXR105305.

Subsystem: Unassigned